Valine, leucine and isoleucine degradation - Rhizobium grahamii
KEGG pathway rgr00280
Organism: Rhizobium grahamii (Prokaryotes > Bacteria > Alphaproteobacteria > Rhizobium)
Projected from a reference pathway through KEGG orthologs, so not all of it need apply to this organism.
Class: Metabolism > Amino acid metabolism

[Propanoyl-CoA metabolism, propanoyl-CoA => succinyl-CoA (module M00741, complete in this genome)]
Step 1: Propanoyl-CoA => (S)-Methylmalonyl-CoA. ATP + Propanoyl-CoA + HCO3- <=> ADP + Orthophosphate + (S)-Methylmalonyl-CoA (R01859, EC 6.4.1.3). Catalysed by propionyl-CoA carboxylase alpha subunit: FZ934_06915; propionyl-CoA carboxylase beta subunit: FZ934_06950; acetyl-CoA/propionyl-CoA/long-chain acyl-CoA carboxylase, biotin carboxylase, biotin carboxyl carrier protein: FZ934_19180, FZ934_27840.
Step 2: (S)-Methylmalonyl-CoA <=> (R)-Methylmalonyl-CoA. (R)-Methylmalonyl-CoA <=> (S)-Methylmalonyl-CoA (R02765, EC 5.1.99.1). Catalysed by methylmalonyl-CoA/ethylmalonyl-CoA epimerase: mce (FZ934_05000).
Step 3: (R)-Methylmalonyl-CoA <=> Succinyl-CoA (R00833, EC 5.4.99.2). Catalysed by methylmalonyl-CoA mutase: scpA (FZ934_20060).

[Leucine degradation, leucine => acetoacetate + acetyl-CoA (module M00036, partly present)]
Step 1: L-Leucine <=> 4-Methyl-2-oxopentanoate. L-Leucine + 2-Oxoglutarate <=> 4-Methyl-2-oxopentanoate + L-Glutamate (R01090, EC 2.6.1.42). Catalysed by branched-chain amino acid aminotransferase: FZ934_02635, FZ934_23665.
Step 2: 4-Methyl-2-oxopentanoate + Enzyme N6-(lipoyl)lysine => [Dihydrolipoyllysine-residue (2-methylpropanoyl)transferase] S-(3-methylbutanoyl)dihydrolipoyllysine. 4-Methyl-2-oxopentanoate + Thiamin diphosphate <=> 3-Methyl-1-hydroxybutyl-ThPP + CO2 (R07601, EC 1.2.4.4). Catalysed by 2-oxoisovalerate dehydrogenase E1 component subunit alpha: FZ934_27375. Then: 3-Methyl-1-hydroxybutyl-ThPP + Enzyme N6-(lipoyl)lysine <=> [Dihydrolipoyllysine-residue (2-methylpropanoyl)transferase] S-(3-methylbutanoyl)dihydrolipoyllysine + Thiamin diphosphate (R07602, EC 1.2.4.4). Catalysed by 2-oxoisovalerate dehydrogenase E1 component subunit alpha: FZ934_27375.
Step 3: [Dihydrolipoyllysine-residue (2-methylpropanoyl)transferase] S-(3-methylbutanoyl)dihydrolipoyllysine => 3-Methylbutanoyl-CoA + Enzyme N6-(dihydrolipoyl)lysine. 3-Methylbutanoyl-CoA + Enzyme N6-(dihydrolipoyl)lysine <=> CoA + [Dihydrolipoyllysine-residue (2-methylpropanoyl)transferase] S-(3-methylbutanoyl)dihydrolipoyllysine (R04097, EC 2.3.1.168). Catalysed by 2-oxoisovalerate dehydrogenase E2 component (dihydrolipoyl transacylase): FZ934_27365.
Step 4: Enzyme N6-(dihydrolipoyl)lysine => Enzyme N6-(lipoyl)lysine. Enzyme N6-(dihydrolipoyl)lysine + NAD+ <=> Enzyme N6-(lipoyl)lysine + NADH + H+ (R07618, EC 1.8.1.4). Catalysed by dihydrolipoyl dehydrogenase: lpdA (FZ934_06100), FZ934_15085, lpdA (FZ934_27360).
Step 5: From the product of step 3: 3-Methylbutanoyl-CoA => 3-Methylcrotonyl-CoA. 3-Methylbutanoyl-CoA + FAD <=> 3-Methylcrotonyl-CoA + FADH2 (R04095, EC 1.3.8.7). Catalysed by acyl-CoA dehydrogenase: FZ934_15710.
Step 6: 3-Methylcrotonyl-CoA => 3-Methylglutaconyl-CoA. ATP + 3-Methylcrotonyl-CoA + HCO3- <=> ADP + Orthophosphate + 3-Methylglutaconyl-CoA (R04138, EC 6.4.1.4). Catalysed by 3-methylcrotonyl-CoA carboxylase alpha subunit: FZ934_16220; 3-methylcrotonyl-CoA carboxylase beta subunit: FZ934_16215.
Step 7: 3-Methylglutaconyl-CoA <=> (S)-3-Hydroxy-3-methylglutaryl-CoA. (S)-3-Hydroxy-3-methylglutaryl-CoA <=> 3-Methylglutaconyl-CoA + H2O (R02085, EC 4.2.1.18). Catalysed by methylglutaconyl-CoA hydratase: FZ934_16230.
Step 8: (S)-3-Hydroxy-3-methylglutaryl-CoA => Acetoacetate. (S)-3-Hydroxy-3-methylglutaryl-CoA <=> Acetyl-CoA + Acetoacetate (R01360, EC 4.1.3.4). Catalysed by hydroxymethylglutaryl-CoA lyase: FZ934_16225.

[Further reactions]
* 3-Methyl-2-oxobutanoic acid + Thiamin diphosphate => 2-Methyl-1-hydroxypropyl-ThPP. 3-Methyl-2-oxobutanoic acid + Thiamin diphosphate <=> 2-Methyl-1-hydroxypropyl-ThPP + CO2 (R07599, EC 1.2.4.4). Catalysed by 2-oxoisovalerate dehydrogenase E1 component subunit alpha: FZ934_27375.
* 2-Methyl-1-hydroxypropyl-ThPP + Enzyme N6-(lipoyl)lysine <=> [Dihydrolipoyllysine-residue (2-methylpropanoyl)transferase] S-(2-methylpropanoyl)dihydrolipoyllysine + Thiamin diphosphate (R07600, EC 1.2.4.4). Catalysed by 2-oxoisovalerate dehydrogenase E1 component subunit alpha: FZ934_27375.
* (S)-3-Methyl-2-oxopentanoic acid + Thiamin diphosphate => 2-Methyl-1-hydroxybutyl-ThPP. (S)-3-Methyl-2-oxopentanoic acid + Thiamin diphosphate <=> 2-Methyl-1-hydroxybutyl-ThPP + CO2 (R07603, EC 1.2.4.4). Catalysed by 2-oxoisovalerate dehydrogenase E1 component subunit alpha: FZ934_27375.
* Enzyme N6-(lipoyl)lysine + 2-Methyl-1-hydroxybutyl-ThPP => [Dihydrolipoyllysine-residue (2-methylpropanoyl)transferase] S-(2-methylbutanoyl)dihydrolipoyllysine + Thiamin diphosphate. 2-Methyl-1-hydroxybutyl-ThPP + Enzyme N6-(lipoyl)lysine <=> [Dihydrolipoyllysine-residue (2-methylpropanoyl)transferase] S-(2-methylbutanoyl)dihydrolipoyllysine + Thiamin diphosphate (R07604, EC 1.2.4.4). Catalysed by 2-oxoisovalerate dehydrogenase E1 component subunit alpha: FZ934_27375.
* [Dihydrolipoyllysine-residue (2-methylpropanoyl)transferase] S-(2-methylbutanoyl)dihydrolipoyllysine => (S)-2-Methylbutanoyl-CoA + Enzyme N6-(dihydrolipoyl)lysine. (S)-2-Methylbutanoyl-CoA + Enzyme N6-(dihydrolipoyl)lysine <=> CoA + [Dihydrolipoyllysine-residue (2-methylpropanoyl)transferase] S-(2-methylbutanoyl)dihydrolipoyllysine (R03174, EC 2.3.1.168). Catalysed by 2-oxoisovalerate dehydrogenase E2 component (dihydrolipoyl transacylase): FZ934_27365.
* (S)-2-Methylbutanoyl-CoA => 2-Methylbut-2-enoyl-CoA. (S)-2-Methylbutanoyl-CoA + Acceptor <=> 2-Methylbut-2-enoyl-CoA + Reduced acceptor (R03172, EC 1.3.8.1, 1.3.8.7). Catalysed by butyryl-CoA dehydrogenase: FZ934_27380; acyl-CoA dehydrogenase: FZ934_15710.
* 2-Methylbut-2-enoyl-CoA => (2S,3S)-3-Hydroxy-2-methylbutanoyl-CoA. (2S,3S)-3-Hydroxy-2-methylbutanoyl-CoA <=> 2-Methylbut-2-enoyl-CoA + H2O (R04204, EC 4.2.1.17). Catalysed by enoyl-CoA hydratase: FZ934_18280; 3-hydroxyacyl-CoA dehydrogenase / enoyl-CoA hydratase / 3-hydroxybutyryl-CoA epimerase: FZ934_00200.
* (2S,3S)-3-Hydroxy-2-methylbutanoyl-CoA <=> 2-Methylacetoacetyl-CoA. (2S,3S)-3-Hydroxy-2-methylbutanoyl-CoA + NAD+ <=> 2-Methylacetoacetyl-CoA + NADH + H+ (R04203, EC 1.1.1.35). Catalysed by 3-hydroxyacyl-CoA dehydrogenase / enoyl-CoA hydratase / 3-hydroxybutyryl-CoA epimerase: FZ934_00200.
* Acetyl-CoA <=> Acetoacetyl-CoA. 2 Acetyl-CoA <=> CoA + Acetoacetyl-CoA (R00238, EC 2.3.1.9). Catalysed by acetyl-CoA C-acetyltransferase: FZ934_00190, FZ934_15805, FZ934_27385.
* [Dihydrolipoyllysine-residue (2-methylpropanoyl)transferase] S-(2-methylpropanoyl)dihydrolipoyllysine => 2-Methylpropanoyl-CoA + Enzyme N6-(dihydrolipoyl)lysine. 2-Methylpropanoyl-CoA + Enzyme N6-(dihydrolipoyl)lysine <=> CoA + [Dihydrolipoyllysine-residue (2-methylpropanoyl)transferase] S-(2-methylpropanoyl)dihydrolipoyllysine (R02662, EC 2.3.1.168). Catalysed by 2-oxoisovalerate dehydrogenase E2 component (dihydrolipoyl transacylase): FZ934_27365.
* 2-Methylpropanoyl-CoA => 2-Methylprop-2-enoyl-CoA. 2-Methylpropanoyl-CoA + Acceptor <=> 2-Methylprop-2-enoyl-CoA + Reduced acceptor (R02661, EC 1.3.8.1, 1.3.8.7). Catalysed by butyryl-CoA dehydrogenase: FZ934_27380; acyl-CoA dehydrogenase: FZ934_15710.
* 2-Methylprop-2-enoyl-CoA => (S)-3-Hydroxyisobutyryl-CoA. 2-Methylprop-2-enoyl-CoA + H2O <=> (S)-3-Hydroxyisobutyryl-CoA (R04224, EC 4.2.1.17). Catalysed by enoyl-CoA hydratase: FZ934_18280; 3-hydroxyacyl-CoA dehydrogenase / enoyl-CoA hydratase / 3-hydroxybutyryl-CoA epimerase: FZ934_00200.
* (S)-3-Hydroxyisobutyrate <=> (S)-Methylmalonate semialdehyde. (S)-3-Hydroxyisobutyrate + NAD+ <=> (S)-Methylmalonate semialdehyde + NADH + H+ (R05066, EC 1.1.1.31). Catalysed by 3-hydroxyisobutyrate dehydrogenase: mmsB (FZ934_25325).
* (S)-Methylmalonate semialdehyde => Methylmalonate. (S)-Methylmalonate semialdehyde + NAD+ + H2O <=> Methylmalonate + NADH + H+ (R03869, EC 1.2.1.3). Catalysed by aldehyde dehydrogenase (NAD+): FZ934_20125, FZ934_21250, FZ934_25625.
* 3-Methylcrotonyl-CoA <=> 3-Hydroxyisovaleryl-CoA. 3-Hydroxyisovaleryl-CoA <=> 3-Methylcrotonyl-CoA + H2O (R04137, EC 4.2.1.17). Catalysed by enoyl-CoA hydratase: FZ934_18280; 3-hydroxyacyl-CoA dehydrogenase / enoyl-CoA hydratase / 3-hydroxybutyryl-CoA epimerase: FZ934_00200.
* Acetoacetate => Acetoacetyl-CoA. ATP + Acetoacetate + CoA <=> AMP + Diphosphate + Acetoacetyl-CoA (R01357, EC 6.2.1.16). Catalysed by acetoacetyl-CoA synthetase: FZ934_00850.
* L-Valine <=> 3-Methyl-2-oxobutanoic acid. L-Valine + 2-Oxoglutarate <=> 3-Methyl-2-oxobutanoic acid + L-Glutamate (R01214, EC 2.6.1.42). Catalysed by branched-chain amino acid aminotransferase: FZ934_02635, FZ934_23665.
* 2-Methyl-3-oxopropanoate => Propanoyl-CoA. 2-Methyl-3-oxopropanoate + CoA + NAD+ <=> Propanoyl-CoA + CO2 + NADH + H+ (R00922, EC 1.2.1.27). Catalysed by malonate-semialdehyde dehydrogenase (acetylating) / methylmalonate-semialdehyde dehydrogenase: FZ934_00895.
* L-Isoleucine <=> (S)-3-Methyl-2-oxopentanoic acid. L-Isoleucine + 2-Oxoglutarate <=> (S)-3-Methyl-2-oxopentanoic acid + L-Glutamate (R02199, EC 2.6.1.42). Catalysed by branched-chain amino acid aminotransferase: FZ934_02635, FZ934_23665.
* L-3-Aminoisobutanoate <=> (S)-Methylmalonate semialdehyde. L-Alanine + (S)-Methylmalonate semialdehyde <=> Pyruvate + L-3-Aminoisobutanoate (R04187, EC 2.6.1.18). Catalysed by beta-alanine--pyruvate transaminase: FZ934_10630, FZ934_21880.

[Compounds on the reference map, across all species]
Acetyl-CoA; Thiamin diphosphate; Succinyl-CoA; Propanoyl-CoA; L-Leucine; 3-Methyl-2-oxobutanoic acid; Acetoacetate; L-Valine; 4-Methyl-2-oxopentanoate; Acetoacetyl-CoA; 2-Methyl-3-oxopropanoate; (S)-3-Hydroxy-3-methylglutaryl-CoA; L-Isoleucine; 2-Methylpropanoyl-CoA; (S)-3-Methyl-2-oxopentanoic acid; (S)-Methylmalonyl-CoA; (R)-3-Amino-2-methylpropanoate; (R)-Methylmalonyl-CoA; Methylmalonate; 3-Methylbutanoyl-CoA; 3-Methylcrotonyl-CoA; 3-Methylglutaconyl-CoA; L-3-Aminoisobutanoate; 2-Methylacetoacetyl-CoA; 2-Methylbut-2-enoyl-CoA; 2-Methylprop-2-enoyl-CoA; (2S,3S)-3-Hydroxy-2-methylbutanoyl-CoA; Branched chain fatty acid; 3-Hydroxyisovaleryl-CoA; (S)-3-Hydroxyisobutyryl-CoA; (S)-3-Hydroxyisobutyrate; (S)-Methylmalonate semialdehyde; Enzyme N6-(lipoyl)lysine; Enzyme N6-(dihydrolipoyl)lysine; 3-Methyl-1-hydroxybutyl-ThPP; [Dihydrolipoyllysine-residue (2-methylpropanoyl)transferase] S-(3-methylbutanoyl)dihydrolipoyllysine; 2-Methyl-1-hydroxypropyl-ThPP; [Dihydrolipoyllysine-residue (2-methylpropanoyl)transferase] S-(2-methylpropanoyl)dihydrolipoyllysine; 2-Methyl-1-hydroxybutyl-ThPP; [Dihydrolipoyllysine-residue (2-methylpropanoyl)transferase] S-(2-methylbutanoyl)dihydrolipoyllysine; (S)-2-Methylbutanoyl-CoA; 3-Hydroxyisovalerate

[Modules complete in this genome]
* Propanoyl-CoA metabolism, propanoyl-CoA => succinyl-CoA (M00741)

[Related pathways]
* Citrate cycle (TCA cycle); Pyrimidine metabolism; Valine, leucine and isoleucine biosynthesis; Propanoate metabolism; Terpenoid backbone biosynthesis
